# Coenzyme metabolism > tetrapyrrol biosynthesis > 5-aminolevulinic acid formation

Organism: Micromonas commoda
Source: MapMan bin assignment (PLAZA 5.0)

Coenzyme metabolism > tetrapyrrol biosynthesis > 5-aminolevulinic acid formation > glutamyl-tRNA synthetase (GluRS) (1):
MCO11G616

Coenzyme metabolism > tetrapyrrol biosynthesis > 5-aminolevulinic acid formation > glutamyl-tRNA reductase (1):
MCO02G453

Coenzyme metabolism > tetrapyrrol biosynthesis > 5-aminolevulinic acid formation > glutamyl-tRNA reductase regulation (3):
MCO11G340 MCO13G019 MCO14G328

Coenzyme metabolism > tetrapyrrol biosynthesis > 5-aminolevulinic acid formation > glutamate-1-semialdehyde-2,1-aminomutase (1):
- MCO04G178

Identifier: 7.12.1
Parent bin: Coenzyme metabolism > tetrapyrrol biosynthesis
Child terms with annotated genes: Coenzyme metabolism > tetrapyrrol biosynthesis > 5-aminolevulinic acid formation > glutamyl-tRNA synthetase (GluRS) (1); Coenzyme metabolism > tetrapyrrol biosynthesis > 5-aminolevulinic acid formation > glutamyl-tRNA reductase (1); Coenzyme metabolism > tetrapyrrol biosynthesis > 5-aminolevulinic acid formation > glutamyl-tRNA reductase regulation (3); Coenzyme metabolism > tetrapyrrol biosynthesis > 5-aminolevulinic acid formation > glutamate-1-semialdehyde-2,1-aminomutase (1)
